immunodeficiency 23
Mus musculus, Rat Genome Database disease ontology annotations

A combined T cell and B cells immunodeficiency characterized by marked atopy and autoimmunity caused by increased T(H)2 and T(H)17 cytokine production by CD4(+) T cells, T-cell lymphopenia, reduced memory B-cell numbers, recurrent respiratory and skin infections beginning in early childhood, increased serum IgE, and variable developmental delay or intellectual impairment that has material basis in homozygous or compound heterozygous mutation in the PGM3 gene on chromosome 6q14.1.

Identifier: DOID:0111953
Synonyms: CID due to PGM3 deficiency; combined immunodeficiency due to PGM3 deficiency; IMD23; Immunodeficiency-Vasculitis-Myoclonus Syndrome; immunodeficiency with hyper IgE and cognitive impairment; IVMS
Parent terms: is a autosomal recessive disease; is a combined T cell and B cell immunodeficiency
Evidence codes: ISO sequence orthology

Genes annotated directly (1):
- Pgm3 (phosphoglucomutase 3): ISO from OMIM; ISO from ClinVar PMID:16199547
